Aminoacyl-tRNA synthetases in Pseudoalteromonas phenolica KCTC 12086

Genome GCF_001444405.1 (Gammaproteobacteria); 21 of 26 orthologous groups present.

- AlaS, Alanyl-tRNA synthetase (COG0013; EC 6.1.1.7): PP2015_RS17810 (WP_058031813.1, 867 aa)
- AsnS, Aspartyl/asparaginyl-tRNA synthetase (COG0017; EC 6.1.1.22): PP2015_RS07825 (WP_058029736.1, 465 aa)
- ArgS, Arginyl-tRNA synthetase (COG0018; EC 6.1.1.19): PP2015_RS12585 (WP_058030674.1, 580 aa)
- AspS, Aspartyl-tRNA synthetase (COG0173; EC 6.1.1.12): PP2015_RS06980 (WP_058029582.1, 593 aa)
- CysS, Cysteinyl-tRNA synthetase (COG0215; EC 6.1.1.16): PP2015_RS10460 (WP_058030226.1, 459 aa)
- GatA, Asp-tRNAAsn/Glu-tRNAGln amidotransferase A subunit or related amidase (COG0154; EC 6.3.5.7): PP2015_RS11125 (WP_058030412.1, 486 aa)
- GlyS, Glycyl-tRNA synthetase beta subunit (COG0751; EC 6.1.1.14): PP2015_RS00030 (WP_058028284.1, 689 aa)
- GlyQ, Glycyl-tRNA synthetase alpha subunit (COG0752; EC 6.1.1.14): PP2015_RS00025 (WP_058028283.1, 299 aa)
- HisS, Histidyl-tRNA synthetase (COG0124; EC 6.1.1.21): PP2015_RS02610 (WP_058028795.1, 425 aa)
- IleS, Isoleucyl-tRNA synthetase (COG0060; EC 6.1.1.5): PP2015_RS04350 (WP_058029116.1, 941 aa)
- LeuS, Leucyl-tRNA synthetase (COG0495; EC 6.1.1.4): PP2015_RS13585 (WP_058030824.1, 862 aa)
- LysU, Lysyl-tRNA synthetase (class II) (COG1190; EC 6.1.1.6): PP2015_RS03010 (WP_058028869.1, 513 aa)
- MetG, Methionyl-tRNA synthetase (COG0143; EC 6.1.1.10): PP2015_RS06520 (WP_058029500.1, 675 aa)
- PheS, Phenylalanyl-tRNA synthetase alpha subunit (COG0016; EC 6.1.1.20): PP2015_RS11930 (WP_058030551.1, 326 aa)
- PheT, Phenylalanyl-tRNA synthetase beta subunit (COG0072; EC 6.1.1.20): PP2015_RS11925 (WP_058030550.1, 795 aa)
- ProS, Prolyl-tRNA synthetase (COG0442; EC 6.1.1.15): PP2015_RS07665 (WP_058029707.1, 574 aa)
- SerS, Seryl-tRNA synthetase (COG0172; EC 6.1.1.11): PP2015_RS07865 (WP_058029744.1, 433 aa)
- TrpS, Tryptophanyl-tRNA synthetase (COG0180; EC 6.1.1.2): PP2015_RS15290 (WP_058031127.1, 334 aa), PP2015_RS19250 (WP_058032124.1, 339 aa)
- TyrS, Tyrosyl-tRNA synthetase (COG0162; EC 6.1.1.1): PP2015_RS14115 (WP_058031654.1, 399 aa)
- ThrS, Threonyl-tRNA synthetase (COG0441; EC 6.1.1.3): PP2015_RS08445 (WP_058029852.1, 636 aa)
- ValS, Valyl-tRNA synthetase (COG0525; EC 6.1.1.9): PP2015_RS14240 (WP_058030941.1, 951 aa)
Not found in this genome: GatB (COG0064), GatC (COG0721), GRS1 (COG0423), LysS (COG1384), SepRS (COG2024)
